Organism: Thermodesulfobacterium geofontis OPF15, genome GCF_000215975.1 (Thermodesulfobacteriota); 2 of 8 orthologous groups of one pathway present.

- MET3, Sulfate adenylyltransferase small subunit (COG2046; EC 2.7.7.4): TOPB45_RS00920 (WP_013908994.1, 469 aa)
- CysK, Cysteine synthase (COG0031; EC 2.5.1.47): TOPB45_RS01395 (WP_013909079.1, 778 aa)
Not found in this genome: CysN (COG2895), CysC (COG0529), CysH (COG0175), CysJ (COG0369), CysI (COG0155), CysE (COG1045)

Pathway or system: Cysteine biosynthesis.
